NAD(+) biosynthesis in Acidiphilium cryptum JF-5

Class: Cofactor biosynthesis. Proteins placed by automatic annotation (unreviewed entries).

Sub-pathway: NAD(+) from deamido-NAD(+) (L-Gln route)
Step 1 of 1: NAD(+) synthase (glutamine-hydrolyzing) (EC 6.3.5.1). Genes: nadE (Acry_1986, A5G005)
  deamido-NAD(+) + L-glutamine + ATP + H2O = L-glutamate + AMP + diphosphate + NAD(+) + H(+) [RHEA:24384]

Sub-pathway: iminoaspartate from L-aspartate (oxidase route)
Step 1 of 1: L-aspartate oxidase (EC 1.4.3.16). Genes: Acry_1542 (A5FYR8)
  L-aspartate + O2 = iminosuccinate + H2O2 [RHEA:25876]

Sub-pathway: nicotinate D-ribonucleotide from nicotinate
Step 1 of 1: nicotinate phosphoribosyltransferase (EC 6.3.4.21). Genes: Acry_2057 (A5G075)
  5-phospho-alpha-D-ribose 1-diphosphate + nicotinate + ATP + H2O = nicotinate beta-D-ribonucleotide + ADP + phosphate + diphosphate [RHEA:36163]

Sub-pathway: nicotinate D-ribonucleotide from quinolinate
Step 1 of 1: nicotinate-nucleotide diphosphorylase (carboxylating) (EC 2.4.2.19). Genes: Acry_1543 (A5FYR9)
  nicotinate beta-D-ribonucleotide + CO2 + diphosphate = quinolinate + 5-phospho-alpha-D-ribose 1-diphosphate + 2 H(+) [RHEA:12733]

Not placed at a step:
Other members. Genes: Acry_1541 (A5FYR7)
